salidroside biosynthesis

Organism: Olea europaea var. sylvestris
Source: Oeuropaea_sylvestrisCyc enzyme list, placed on PMN pathways by enzyme name (computationally predicted pathway/genome database)

Reactions in order:
1. L-tyrosine + H+ => tyramine + CO2 (EC 4.1.1.28, 4.1.1.25; TYROSINE-DECARBOXYLASE-RXN)
   enzyme: tyrosine decarboxylase, encoded by Oeu015200.1, Oeu015201.1, Oeu052088.1, Oeu031323.1
2. tyramine + dioxygen + H2O => (4-hydroxyphenyl)acetaldehyde + ammonium + hydrogen peroxide (EC 1.4.3.4; RXN-5821)
   no enzyme is linked to this step in the database
3. H+ + (4-hydroxyphenyl)acetaldehyde + NADH => 4-tyrosol + NAD+ (EC 1.1.1.1; RXN3O-4113)
   no enzyme is linked to this step in the database
4. 4-tyrosol + UDP-α-D-glucose => salidroside + UDP + H+ (RXN-12370)
   enzyme: tyrosol UDP-glucosyltransferase, encoded by Oeu035706.1

Genes (5): Oeu015200.1, Oeu015201.1, Oeu052088.1, Oeu031323.1, Oeu035706.1

Identifier: PWY-6802
Pathway class: Secondary Metabolite Biosynthesis
Evidence in the reference record: computational

Summary (from the reference record of this pathway):
salidroside is an important pharmaceutical compound isolated from Rhodiola species. These species are mainly found in alpine regions of Asia and Scandinavia. salidroside is an adaptogen with medicinal properties such as anti-fatigue, anti-senescence and anti-radiation effects. Natural habitats are limiting for its continuous supply and the cultivation of this plant requires 4-5 years, therefore, alternate ways to produce salidroside have been explored using in vitro studies. salidroside is a phenylethanoid glycoside and is derived from phenylalanine or L-tyrosine. Over expression of PAL gene did not increase salidroside production as shown in this study [PMID 18426479]. salidroside production, using Rhodiola sachalinensis hairy roots induced by Agrobacterium rhizogenes gave promising yields. The optimal concentration of the precursors; tyrosol, phenylalanine and L-tyrosine along with elicitor concentration was established in this study [PMID 17329834]. salidroside is mainly found in the roots. The glycosylation of tyrosol is the final step of the biosynthesis of salidroside, the glycosyltransferases responsible for salidroside biosynthesis have been isolated [PMID 21497865] and [PMID 17333022]. The biosynthesis of tyrosol was worked out latter; its precursor was thought to be tyramine, which is synthesized from L-tyrosine. The isolation and over expression of a tyrosine decarboxylase resulted in the increase in tyrosol and salidroside production, indicating its role in the biosynthesis of salidroside [PMID 21538102]. Further, in this study [PMID 15227984] it has been shown that red light promotes salidroside production but decreases the plant biomass.
